Glutathione metabolism in Branchiostoma belcheri

Class: Sulfur metabolism. Proteins placed by automatic annotation (unreviewed entries).

Member: gamma-glutamyltransferase (EC 2.3.2.2); glutathione gamma-glutamate hydrolase (EC 3.4.19.13). Genes: LOC109479921 (A0A6P4Z7Z0)
  an N-terminal (5-L-glutamyl)-[peptide] + an alpha-amino acid = 5-L-glutamyl amino acid + an N-terminal L-alpha-aminoacyl-[peptide] [RHEA:23904]
  glutathione + H2O = L-cysteinylglycine + L-glutamate [RHEA:28807]
  an S-substituted glutathione + H2O = an S-substituted L-cysteinylglycine + L-glutamate [RHEA:59468]
Member: glutathione gamma-glutamate hydrolase (EC 3.4.19.13); gamma-glutamyltransferase (EC 2.3.2.2). Genes: LOC109465600 (A0A6P4YMW7), LOC109473021 (A0A6P4ZBK8)
  glutathione + H2O = L-cysteinylglycine + L-glutamate [RHEA:28807]
  an S-substituted glutathione + H2O = an S-substituted L-cysteinylglycine + L-glutamate [RHEA:59468]
  an N-terminal (5-L-glutamyl)-[peptide] + an alpha-amino acid = 5-L-glutamyl amino acid + an N-terminal L-alpha-aminoacyl-[peptide] [RHEA:23904]
Member: glutathione gamma-glutamate hydrolase (EC 3.4.19.13); gamma-glutamyltransferase (EC 2.3.2.2). Genes: LOC109475295 (A0A6P4Z4F7), LOC109475288 (A0A6P4ZC20)
  an S-substituted glutathione + H2O = an S-substituted L-cysteinylglycine + L-glutamate [RHEA:59468]
  an N-terminal (5-L-glutamyl)-[peptide] + an alpha-amino acid = 5-L-glutamyl amino acid + an N-terminal L-alpha-aminoacyl-[peptide] [RHEA:23904]
  glutathione + H2O = L-cysteinylglycine + L-glutamate [RHEA:28807]
Member: glutathione gamma-glutamate hydrolase (EC 3.4.19.13); gamma-glutamyltransferase (EC 2.3.2.2). Genes: LOC109479414 (A0A6P4Z645)
  an S-substituted glutathione + H2O = an S-substituted L-cysteinylglycine + L-glutamate [RHEA:59468]
  glutathione + H2O = L-cysteinylglycine + L-glutamate [RHEA:28807]
  an N-terminal (5-L-glutamyl)-[peptide] + an alpha-amino acid = 5-L-glutamyl amino acid + an N-terminal L-alpha-aminoacyl-[peptide] [RHEA:23904]
